# Terpenoid backbone biosynthesis - Turneriella parva
KEGG pathway tpx00900
Organism: Turneriella parva (Prokaryotes > Bacteria > Spirochaetota > Turneriella)
Projected from a reference pathway through KEGG orthologs, so not all of it need apply to this organism.
Class: Metabolism > Metabolism of terpenoids and polyketides

Terpenoids, also known as isoprenoids, are a large class of natural products consisting of isoprene (C5) units. There are two biosynthetic pathways, the mevalonate pathway and the non-mevalonate pathway or the MEP/DOXP pathway, for the terpenoid building blocks: isopentenyl diphosphate (IPP) and dimethylallyl diphosphate (DMAPP). The action of prenyltransferases then generates higher-order building blocks: geranyl diphosphate (GPP), farsenyl diphosphate (FPP), and geranylgeranyl diphosphate (GGPP), which are the precursors of monoterpenoids (C10), sesquiterpenoids (C15), and diterpenoids (C20), respectively. Condensation of these building blocks gives rise to the precursors of sterols (C30) and carotenoids (C40). The MEP/DOXP pathway is absent in higher animals and fungi, but in green plants the MEP/DOXP and mevalonate pathways co-exist in separate cellular compartments. The MEP/DOXP pathway, operating in the plastids, is responsible for the formation of essential oil monoterpenes and linalyl acetate, some sesquiterpenes, diterpenes, and carotenoids and phytol. The mevalonate pathway, operating in the cytosol, gives rise to triterpenes, sterols, and most sesquiterpenes.

[C5 isoprenoid biosynthesis, non-mevalonate pathway (module M00096, partly present)]
1) D-Glyceraldehyde 3-phosphate + Pyruvate <=> 1-Deoxy-D-xylulose 5-phosphate. Pyruvate + D-Glyceraldehyde 3-phosphate <=> 1-Deoxy-D-xylulose 5-phosphate + CO2 (R05636, EC 2.2.1.7). Catalysed by 1-deoxy-D-xylulose-5-phosphate synthase: Turpa_2293.
2) 1-Deoxy-D-xylulose 5-phosphate => 2-C-Methyl-D-erythritol 4-phosphate. 2-C-Methyl-D-erythritol 4-phosphate + NADP+ <=> 1-Deoxy-D-xylulose 5-phosphate + NADPH + H+ (R05688, EC 1.1.1.267). Catalysed by 1-deoxy-D-xylulose-5-phosphate reductoisomerase: Turpa_2203.
3) 2-C-Methyl-D-erythritol 4-phosphate => 4-(Cytidine 5'-diphospho)-2-C-methyl-D-erythritol. 2-C-Methyl-D-erythritol 4-phosphate + CTP <=> 4-(Cytidine 5'-diphospho)-2-C-methyl-D-erythritol + Diphosphate (R05633, EC 2.7.7.60). Catalysed by 2-C-methyl-D-erythritol 4-phosphate cytidylyltransferase: Turpa_1828.
4) 4-(Cytidine 5'-diphospho)-2-C-methyl-D-erythritol => 2-Phospho-4-(cytidine 5'-diphospho)-2-C-methyl-D-erythritol. 4-(Cytidine 5'-diphospho)-2-C-methyl-D-erythritol + ATP <=> 2-Phospho-4-(cytidine 5'-diphospho)-2-C-methyl-D-erythritol + ADP (R05634, EC 2.7.1.148). Catalysed by 4-diphosphocytidyl-2-C-methyl-D-erythritol kinase: Turpa_0328.
5) 2-Phospho-4-(cytidine 5'-diphospho)-2-C-methyl-D-erythritol => 2-C-Methyl-D-erythritol 2,4-cyclodiphosphate. 2-Phospho-4-(cytidine 5'-diphospho)-2-C-methyl-D-erythritol <=> 2-C-Methyl-D-erythritol 2,4-cyclodiphosphate + CMP (R05637, EC 4.6.1.12). Catalysed by 2-C-methyl-D-erythritol 2,4-cyclodiphosphate synthase: Turpa_2627.
6) 2-C-Methyl-D-erythritol 2,4-cyclodiphosphate => 1-Hydroxy-2-methyl-2-butenyl 4-diphosphate. 2-C-Methyl-D-erythritol 2,4-cyclodiphosphate + 2 Reduced ferredoxin <=> 1-Hydroxy-2-methyl-2-butenyl 4-diphosphate + H2O + 2 Oxidized ferredoxin (R08689, EC 1.17.7.1). Catalysed by (E)-4-hydroxy-3-methylbut-2-enyl-diphosphate synthase: Turpa_1863. Alternatively: 1-Hydroxy-2-methyl-2-butenyl 4-diphosphate + H2O + Oxidized flavodoxin <=> 2-C-Methyl-D-erythritol 2,4-cyclodiphosphate + Reduced flavodoxin (R10859, EC 1.17.7.3). Catalysed by (E)-4-hydroxy-3-methylbut-2-enyl-diphosphate synthase: Turpa_1863.
7) 1-Hydroxy-2-methyl-2-butenyl 4-diphosphate => Isopentenyl diphosphate. 1-Hydroxy-2-methyl-2-butenyl 4-diphosphate + 2 Reduced ferredoxin + 2 H+ <=> Isopentenyl diphosphate + 2 Oxidized ferredoxin + H2O (R05884, EC 1.17.7.4). Catalysed by 4-hydroxy-3-methylbut-2-en-1-yl diphosphate reductase: Turpa_3071.
8) Isopentenyl diphosphate <=> Dimethylallyl diphosphate. Reaction R01123. No gene is listed for this step.

[C10-C20 isoprenoid biosynthesis, bacteria (module M00364, partly present)]
1) Dimethylallyl diphosphate + Isopentenyl diphosphate => Geranyl diphosphate. Dimethylallyl diphosphate + Isopentenyl diphosphate <=> Diphosphate + Geranyl diphosphate (R01658, EC 2.5.1.1). Catalysed by farnesyl diphosphate synthase: Turpa_1366.
2) Geranyl diphosphate + Isopentenyl diphosphate => trans,trans-Farnesyl diphosphate. Geranyl diphosphate + Isopentenyl diphosphate <=> Diphosphate + trans,trans-Farnesyl diphosphate (R02003, EC 2.5.1.10). Catalysed by farnesyl diphosphate synthase: Turpa_1366.
3) trans,trans-Farnesyl diphosphate + Isopentenyl diphosphate => Geranylgeranyl diphosphate. Reaction R02061. No gene is listed for this step.

[Further reactions]
  Acetyl-CoA <=> Acetoacetyl-CoA. 2 Acetyl-CoA <=> CoA + Acetoacetyl-CoA (R00238, EC 2.3.1.9). Catalysed by acetyl-CoA C-acetyltransferase: Turpa_1949, Turpa_2767, Turpa_3630, Turpa_3631, Turpa_3979.
  trans-Anhydromevalonate 5-phosphate => Isopentenyl phosphate. trans-Anhydromevalonate 5-phosphate <=> Isopentenyl phosphate + CO2 (R12895, EC 4.1.1.126). Catalysed by flavin prenyltransferase: Turpa_1205.
  1-Hydroxy-2-methyl-2-butenyl 4-diphosphate => Dimethylallyl diphosphate. Dimethylallyl diphosphate + 2 Oxidized ferredoxin + H2O <=> 1-Hydroxy-2-methyl-2-butenyl 4-diphosphate + 2 Reduced ferredoxin + 2 H+ (R08210, EC 1.17.7.4). Catalysed by 4-hydroxy-3-methylbut-2-en-1-yl diphosphate reductase: Turpa_3071.
  trans,trans-Farnesyl diphosphate => di-trans,poly-cis-Undecaprenyl diphosphate. trans,trans-Farnesyl diphosphate + 8 Isopentenyl diphosphate <=> di-trans,poly-cis-Undecaprenyl diphosphate + 8 Diphosphate (R06447, EC 2.5.1.31). Catalysed by undecaprenyl diphosphate synthase: Turpa_0467.
  trans,trans-Farnesyl diphosphate => all-trans-Octaprenyl diphosphate. trans,trans-Farnesyl diphosphate + 5 Isopentenyl diphosphate <=> all-trans-Octaprenyl diphosphate + 5 Diphosphate (R09248, EC 2.5.1.90). Catalysed by octaprenyl-diphosphate synthase: Turpa_0763.

[Compounds on the reference map, across all species]
Pyruvate; Acetyl-CoA; D-Glyceraldehyde 3-phosphate; Isopentenyl diphosphate; Dimethylallyl diphosphate; Acetoacetyl-CoA; Geranyl diphosphate; Geranylgeranyl diphosphate; (S)-3-Hydroxy-3-methylglutaryl-CoA; (R)-Mevalonate; trans,trans-Farnesyl diphosphate; (R)-5-Phosphomevalonate; (2E,6E)-Farnesol; (R)-5-Diphosphomevalonate; all-trans-Hexaprenyl diphosphate; cis-1,4-Polyisoprene; 2-trans,6-trans-Farnesal; all-trans-Nonaprenyl diphosphate; all-trans-Octaprenyl diphosphate; all-trans-Heptaprenyl diphosphate; Protein C-terminal S-farnesyl-L-cysteine; di-trans,poly-cis-Undecaprenyl diphosphate; Protein C-terminal S-farnesyl-L-cysteine methyl ester; Phytyl diphosphate; ditrans,polycis-Polyprenyl diphosphate; Polyprenol; 2-C-Methyl-D-erythritol 4-phosphate; 4-(Cytidine 5'-diphospho)-2-C-methyl-D-erythritol; 2-Phospho-4-(cytidine 5'-diphospho)-2-C-methyl-D-erythritol; 1-Deoxy-D-xylulose 5-phosphate; 2-C-Methyl-D-erythritol 2,4-cyclodiphosphate; 1-Hydroxy-2-methyl-2-butenyl 4-diphosphate; Isoprene; 2-cis,6-trans-Farnesyl diphosphate; all-trans-Decaprenyl diphosphate; trans,octacis-Decaprenyl diphosphate; Farnesylcysteine; 2-cis,6-cis-Farnesyl diphosphate; tritrans,heptacis-Undecaprenyl diphosphate; trans,polycis-Polyprenyl diphosphate; S-Farnesyl protein; trans,trans-Farnesyl phosphate; Isopentenyl phosphate; (R)-Mevalonate 3-phosphate; (R)-Mevalonate 3,5-bisphosphate; trans-Anhydromevalonate 5-phosphate

[Related pathways]
  Glycolysis / Gluconeogenesis; Steroid biosynthesis; Ubiquinone and other terpenoid-quinone biosynthesis; Cysteine and methionine metabolism
